Pathway: Pentose phosphate pathway - Ampullimonas aquatilis
KEGG pathway aaqa00030
Organism: Ampullimonas aquatilis (Prokaryotes > Bacteria > Betaproteobacteria > Ampullimonas)
The steps and any description are KEGG's general ones. This genome's genes are matched to them by orthology.
Only part of this genome's gene assignments is listed here.
Class: Metabolism > Carbohydrate metabolism

Reactions
  D-Ribulose 5-phosphate <=> D-Xylulose 5-phosphate (R01529, EC 5.1.3.1). Catalysed by ribulose-phosphate 3-epimerase: rpe (ACMYR3_15575).
  D-Fructose 1,6-bisphosphate <=> D-Glyceraldehyde 3-phosphate. D-Fructose 1,6-bisphosphate <=> Glycerone phosphate + D-Glyceraldehyde 3-phosphate (R01068, EC 4.1.2.13). Catalysed by fructose-bisphosphate aldolase, class II: fba (ACMYR3_02250), fba (ACMYR3_14585).
